# Coenzyme metabolism > chlorophyll metabolism > chlorophyll biosynthesis > divinyl chlorophyllide-a 8-vinyl-reductase (DVR)

Organism: Setaria italica
Source: MapMan bin assignment (PLAZA 5.0)

Genes assigned to this bin (1):
- Seita.9G404400

Identifier: 7.13.1.7
Parent bin: Coenzyme metabolism > chlorophyll metabolism > chlorophyll biosynthesis
